Organism: Novispirillum itersonii. Proteins placed by automatic annotation (unreviewed entries).

Member: glycine hydroxymethyltransferase (EC 2.1.2.1); D-alanine 2-hydroxymethyltransferase (EC 2.1.2.7). Genes: glyA (FHS48_001481, A0A7W9ZEK0)
  (6R)-5,10-methylene-5,6,7,8-tetrahydrofolate + glycine + H2O = (6S)-5,6,7,8-tetrahydrofolate + L-serine [RHEA:15481]
  (6R)-5,10-methylene-5,6,7,8-tetrahydrofolate + D-alanine + H2O = 2-methylserine + (6S)-5,6,7,8-tetrahydrofolate [RHEA:10064]
Member: methylenetetrahydrofolate reductase (NADH) (EC 1.5.1.54); methylenetetrahydrofolate reductase [NAD(P)H] (EC 1.5.1.20). Genes: FHS48_002817 (A0A7W9ZHX4)
  (6S)-5-methyl-5,6,7,8-tetrahydrofolate + NAD(+) = (6R)-5,10-methylene-5,6,7,8-tetrahydrofolate + NADH + H(+) [RHEA:19821]
Member: methenyltetrahydrofolate cyclohydrolase (EC 3.5.4.9); methylenetetrahydrofolate dehydrogenase (NADP(+)) (EC 1.5.1.5). Genes: folD (FHS48_000394, A0A7X0DKJ4)
  (6R)-5,10-methenyltetrahydrofolate + H2O = (6R)-10-formyltetrahydrofolate + H(+) [RHEA:23700]
  (6R)-5,10-methylene-5,6,7,8-tetrahydrofolate + NADP(+) = (6R)-5,10-methenyltetrahydrofolate + NADPH [RHEA:22812]

Pathway: tetrahydrofolate interconversion (one-carbon metabolism) in Novispirillum itersonii.
